MapMan bin: Protein homeostasis > ubiquitin-proteasome system > ubiquitin-fold protein conjugation > URM conjugation
Species: Helianthus annuus
Database: MapMan bin assignment (PLAZA 5.0)
Identifier: 19.2.2.7
Parent bin: Protein homeostasis > ubiquitin-proteasome system > ubiquitin-fold protein conjugation
Child terms with annotated genes: Protein homeostasis > ubiquitin-proteasome system > ubiquitin-fold protein conjugation > URM conjugation > ubiquitin-fold protein (URM1) (1)

Protein homeostasis > ubiquitin-proteasome system > ubiquitin-fold protein conjugation > URM conjugation > ubiquitin-fold protein (URM1) (1):
HanXRQChr04g0126261
